Organism: Otolemur garnettii. Proteins placed by automatic annotation (unreviewed entries).

Sub-pathway: pyridoxine 5'-phosphate from D-erythrose 4-phosphate
Step 3 of 5: phosphoserine transaminase (EC 2.6.1.52). Genes: PSAT1 (H0WM08)
  O-phospho-L-serine + 2-oxoglutarate = 3-phosphooxypyruvate + L-glutamate [RHEA:14329]

Pathway: pyridoxine 5'-phosphate biosynthesis (cofactor biosynthesis) in Otolemur garnettii.
